Secondary metabolism > terpenoids > carotenoid biosynthesis > carotenes > phytoene desaturase (PDS)
Oryza sativa Japonica Group, MapMan bin assignment (MapMan store resource 541)

Identifier: 9.1.6.1.2
Parent bin: Secondary metabolism > terpenoids > carotenoid biosynthesis > carotenes

Genes assigned to this bin (1):
- LOC4331854 (15-cis-phytoene desaturase, chloroplastic/chromoplastic)
